Organism: Zea mays
Source: PlantRegMap
Method: promoter scan with the factor's binding motif, no further support

Genes with the motif in their promoter (309):
GRMZM2G011070, GRMZM2G056849, GRMZM2G306679, GRMZM2G169688, GRMZM2G423337, GRMZM2G012176, GRMZM2G140033, GRMZM5G878913, GRMZM2G012611, GRMZM5G816304, GRMZM2G081239, GRMZM2G075122, GRMZM2G030181, GRMZM2G093098, GRMZM2G156506, GRMZM2G026391, GRMZM2G141859, AC190851.3_FG003, GRMZM2G091313, GRMZM2G175089, GRMZM2G039810, GRMZM2G083102, GRMZM2G004927, GRMZM2G155546, GRMZM2G119812,
GRMZM5G832473, GRMZM2G475059, GRMZM2G110406, GRMZM2G703185, GRMZM5G852097, GRMZM2G077180, GRMZM2G370745, GRMZM2G048313, GRMZM2G468260, GRMZM2G050925, GRMZM2G148561, GRMZM2G404676, GRMZM5G862757, GRMZM2G039505, AC209651.2_FG001, GRMZM2G366130, GRMZM2G154059, GRMZM2G011893, GRMZM2G048928, GRMZM2G042636, GRMZM2G396357, GRMZM2G554483, GRMZM2G093580, AC197340.3_FG003, GRMZM5G862016,
GRMZM2G138396, GRMZM2G008528, GRMZM2G461808, GRMZM2G376905, GRMZM2G043579, GRMZM2G055107, GRMZM2G090480, GRMZM2G441484, GRMZM2G155329, GRMZM2G304573, GRMZM2G127297, GRMZM5G802875, GRMZM2G143530, GRMZM2G402239, GRMZM2G438871, GRMZM2G177929, GRMZM2G108739, GRMZM2G081102, GRMZM2G137535, GRMZM2G138817, GRMZM2G079547, GRMZM2G132273, GRMZM2G125669, GRMZM2G468535, GRMZM2G101457,
AC185300.4_FG002, GRMZM2G377553, GRMZM2G426046, GRMZM2G017329, GRMZM2G351417, GRMZM2G420141, GRMZM2G465287, ORRM1, GRMZM2G345840, GRMZM2G138252, AC233878.1_FG004, GRMZM2G125544, GRMZM2G079817, GRMZM2G010447, GRMZM2G143050, GRMZM2G479608, GRMZM2G174458, GRMZM5G897795, GRMZM2G038463, GRMZM2G701764, GRMZM2G410352, GRMZM2G104231, GRMZM2G027695, AC206030.4_FG001, GRMZM2G565441,
GRMZM2G083284, GRMZM2G160770, AC217896.2_FG001, GRMZM5G800380, GRMZM2G159975, GRMZM2G364375, GRMZM2G701956, GRMZM2G084164, GRMZM2G080041, GRMZM2G315478, GRMZM2G116491, GRMZM5G814314, GRMZM2G104363, GRMZM5G862643, GRMZM2G703656, GRMZM2G398089, GRMZM2G126821, mbd113, GRMZM2G113613, GRMZM2G130119, AC218998.2_FG001, AC195785.3_FG004, GRMZM2G122871, GRMZM2G438704, GRMZM2G025127,
GRMZM5G853479, GRMZM2G139574, GRMZM2G152056, GRMZM2G145792, GRMZM5G822180, GRMZM5G886765, GRMZM2G064613, GRMZM2G053925, AC187899.3_FG002, GRMZM2G137399, GRMZM5G866940, GRMZM2G179294, GRMZM2G019863, GRMZM2G159559, GRMZM2G343767, GRMZM2G000964, GRMZM2G023257, GRMZM2G064330, GRMZM2G078090, GRMZM2G024234, GRMZM2G158197, GRMZM2G150084, GRMZM2G062673, GRMZM2G359322, GRMZM2G025441,
GRMZM2G104989, GRMZM2G166963, GRMZM2G023152, GRMZM2G430526, GRMZM5G854710, GRMZM2G087513, GRMZM2G328908, GRMZM2G324375, AC216886.3_FG001, GRMZM2G341269, GRMZM2G159570, GRMZM2G140909, GRMZM2G147885, GRMZM2G104226, GRMZM2G397557, GRMZM2G114050, GRMZM2G066189, AC194133.3_FG004, GRMZM2G033656, GRMZM2G089288, GRMZM2G135739, GRMZM5G822232, GRMZM2G080764, GRMZM5G811192, GRMZM2G336879,
GRMZM2G040689, GRMZM2G074611, GRMZM2G470438, GRMZM5G895383, GRMZM2G123843, GRMZM2G317426, GRMZM5G833699, GRMZM2G167999, GRMZM2G098494, GRMZM2G171296, GRMZM2G053292, GRMZM2G174147, GRMZM2G165629, GRMZM2G356338, GRMZM2G702422, GRMZM2G018059, GRMZM2G099160, GRMZM2G146234, GRMZM2G097316, GRMZM2G313327, GRMZM2G120362, GRMZM5G828229, GRMZM2G093490, GRMZM2G010251, GRMZM2G337616,
GRMZM2G117612, GRMZM2G142609, GRMZM2G459142, GRMZM2G015100, GRMZM2G445100, GRMZM2G174667, GRMZM2G162052, GRMZM2G013781, GRMZM2G108514, GRMZM5G868101, GRMZM2G061790, GRMZM5G854301, GRMZM2G308189, GRMZM2G062632, GRMZM2G314656, GRMZM2G110584, GRMZM2G396418, GRMZM2G031827, AC148152.3_FG001, AC206156.3_FG009, GRMZM2G109140, AC220972.3_FG001, GRMZM2G070061, GRMZM2G164141, GRMZM2G025611,
GRMZM2G316322, GRMZM2G310283, GRMZM2G056247, GRMZM2G009166, GRMZM2G444948, GRMZM2G344047, GRMZM2G051753, GRMZM2G085974, GRMZM2G152111, GRMZM2G097132, GRMZM2G078412, GRMZM2G174370, GRMZM2G702783, GRMZM2G380518, GRMZM2G399359, AC209169.3_FG007, GRMZM2G338056, GRMZM6G644461, GRMZM2G162505, GRMZM5G858784, GRMZM2G027860, GRMZM6G513881, GRMZM2G099049, GRMZM2G124078, GRMZM5G872041,
GRMZM2G403789, GRMZM2G419844, GRMZM2G154209, AC206285.3_FG005, GRMZM2G067460, GRMZM2G122577, GRMZM5G874562, GRMZM2G446047, GRMZM2G450863, GRMZM2G139035, GRMZM2G329144, GRMZM2G098423, GRMZM2G030235, GRMZM2G315730, GRMZM2G013650, GRMZM2G700321, GRMZM2G060967, GRMZM5G843893, GRMZM2G084195, GRMZM2G427954, GRMZM2G139517, GRMZM2G126928, GRMZM2G091118, GRMZM2G114952, GRMZM2G057093,
GRMZM2G103079, GRMZM2G044137, GRMZM2G000114, GRMZM2G164562, GRMZM2G549568, GRMZM2G027217, GRMZM2G472671, GRMZM2G162336, GRMZM2G115705, GRMZM2G171036, GRMZM2G022308, GRMZM2G153928, GRMZM2G337881, GRMZM2G058128, GRMZM2G363066, GRMZM2G306727, GRMZM2G108016, GRMZM2G359234, GRMZM2G084791, GRMZM2G534888, GRMZM6G735128, GRMZM2G442244, GRMZM2G018813, GRMZM2G008892, GRMZM2G564932,
GRMZM2G162251, GRMZM2G044493, GRMZM2G170262, GRMZM2G013892, GRMZM2G097805, GRMZM2G057084, GRMZM6G477257, GRMZM2G482046, GRMZM2G142111

Regulon: GRMZM5G823157 targets
Family: WRKY
